Transport, Outer Membrane in Bacillus beveridgei MLTeJB
Subsystem of EMBL GEMs Bacillus beveridgei MLTeJB, a genome-scale metabolic model of Bacillus beveridgei MLTeJB. It holds 12 reactions and 2 genes.
The model file names no subsystems; reactions are grouped by the subsystem or pathway that their identifiers have in BiGG, VMH, KEGG or MetaCyc, so a group may be only a fragment of its pathway.

1. Ketogluconate transport via diffusion  extracellular to periplasm (2DHGLCNtex)
   2-Dehydro-D-gluconate [extracellular space] <=> 2-Dehydro-D-gluconate [periplasm]

2. 3,4DHBZt2 (3_4DHBZt2)
   3,4-Dihydroxybenzoate [extracellular space] <=> 3,4-Dihydroxybenzoate [periplasm]

3. 3-methylbutanoic acid transport via diffusion (extracellular to periplasm) (3MBtex)
   3-Methylbutanoic acid [extracellular space] <=> 3-Methylbutanoic acid [periplasm]
   Genes: WP_069364263.1

4. 3OXOADPt LPAREN ex RPAREN (3OXOADPt_ex)
   3-Oxoadipate [extracellular space] <=> 3-Oxoadipate [periplasm]

5. 4-hydroxybenzaldehyde transport via diffusion (extracellular to periplasm) (4HBALDtex)
   4-Hydroxybenzaldehyde [extracellular space] <=> 4-Hydroxybenzaldehyde [periplasm]
   Genes: WP_069364263.1

6. 4-Hydroxybenzoate transport (extracellular) (4HBZtex)
   4-Hydroxybenzoate [extracellular space] <=> 4-Hydroxybenzoate [periplasm]
   Genes: WP_069364263.1

7. Benzaldehyde transport via diffusion (Extra-organism to periplasm) (BZALtex)
   Benzaldehyde [periplasm] <=> Benzaldehyde [extracellular space]
   Genes: WP_069364263.1

8. Guanine transport via diffusion (extracellular to periplasm) (GUAtex)
   Guanine [extracellular space] <=> Guanine [periplasm]
   Genes: WP_069364263.1

9. 4-hydroxyphenylacetate transport via diffusion (extracellular to periplasm) (HPAtex)
   4-Hydroxyphenylacetate [extracellular space] <=> 4-Hydroxyphenylacetate [periplasm]
   Genes: WP_069366270.1

10. Oxalate:Formate antiporter (extracellular to periplasm) (OXFOtex)
   Oxalate [extracellular space] <=> Oxalate [periplasm]
   Genes: WP_069364263.1

11. Protoheme transport irreversible out via diffusion (periplasm to extracellular) (PHEMEtiex)
   Protoheme [periplasm] => Protoheme [extracellular space]

12. Toluene  outer membrane porin transport (TOLtex)
   Toluene [extracellular space] <=> Toluene [periplasm]
   Genes: WP_069364263.1